Pathway: Vasopressin-regulated water reabsorption - Balaenoptera acutorostrata scammoni (minke whale)
KEGG pathway bacu04962
Organism: Balaenoptera acutorostrata scammoni (minke whale) (Eukaryotes > Animals > Mammals > Artiodactyla)
Genes are placed on KEGG's reference pathway by orthology. The organism may not use every step.
Class: Organismal Systems > Excretory system

[Interactions and regulation (reference wiring, genes placed by orthology)]
- Key: -> activation, -| inhibition, => induced expression, =| repressed expression, --- binding, -+- dissociation, ..> indirect effect, -/- lost interaction, ... state change.
- VAMP2 --- STX4
- GNAS/103004158 [GNAS] -> ADCY6/ADCY3/ADCY9
- ADCY6/ADCY3/ADCY9 -> 3',5'-Cyclic AMP
- 3',5'-Cyclic AMP -> PRKACA/PRKACB
- PRKACA/PRKACB -> ARHGDIG/ARHGDIA/ARHGDIB; CREB1 group (CREB1, CREB3L2, CREB3, CREB3L4, CREB3L1, CREB3L3, CREB5)
- PRKACA/PRKACB -> AQP2 (phosphorylation)
- CREB1 group => AQP2

[Genes]
- PRKACA (103000011): protein kinase cAMP-activated catalytic subunit alpha [K04345; EC 2.7.11.11]
- PRKACB (103008319): protein kinase cAMP-activated catalytic subunit beta [K04345; EC 2.7.11.11]
- 103004158: neuroendocrine secretory protein 55-like [K04632]
- GNAS (103004432): GNAS complex locus [K04632]
- DCTN1 (103000962): dynactin 1 [K04648]
- AVP (103020956): arginine vasopressin [K05242]
- CREB1 (103017577): cAMP responsive element binding protein 1 [K05870]
- NSF (103014548): N-ethylmaleimide sensitive factor, vesicle fusing ATPase [K06027; EC 3.6.4.6]
- RAB5A (103004707): RAB5A, member RAS oncogene family [K07887]
- LOC102997545 (102997545): Ras-related protein Rab-5B [K07888]
- RAB5B (103013637): RAB5B, member RAS oncogene family [K07888]
- LOC130708731 (130708731): Ras-related protein Rab-5B [K07888]
- RAB5C (102999714): ras-related protein Rab-5C-like [K07889]
- 103013898: ras-related protein Rab-5C-like [K07889]
- RAB11A (103013182): RAB11A, member RAS oncogene family [K07904]
- RAB11B (103008295): RAB11B, member RAS oncogene family [K07905]
- ADCY3 (103020845): adenylate cyclase 3 [K08043; EC 4.6.1.1]
- ADCY6 (103014094): adenylate cyclase 6 [K08046; EC 4.6.1.1]
- ADCY9 (103016058): adenylate cyclase 9 [K08049; EC 4.6.1.1]
- CREB5 (103009193): cAMP responsive element binding protein 5 [K09047]
- CREB3L2 (102999898): cAMP responsive element binding protein 3 like 2 [K09048]
- CREB3 (103001736): cAMP responsive element binding protein 3 [K09048]
- CREB3L4 (103003868): cAMP responsive element binding protein 3 like 4 [K09048]
- CREB3L1 (103007680): cAMP responsive element binding protein 3 like 1 [K09048]
- CREB3L3 (103018056): cAMP responsive element binding protein 3 like 3 [K09048]
- AQP2 (103004225): aquaporin 2 [K09865]
- AQP4 (103017635): aquaporin 4 [K09866]
- AQP3 (103001283): aquaporin 3 (Gill blood group) [K09876]
- DYNC1H1 (103009418): dynein cytoplasmic 1 heavy chain 1 [K10413]
- DYNC2H1 (103011204): dynein cytoplasmic 2 heavy chain 1 [K10414]
- DYNC1I1 (103000166): dynein cytoplasmic 1 intermediate chain 1 [K10415]
- DYNC1I2 (103013168): dynein cytoplasmic 1 intermediate chain 2 [K10415]
- DYNC1LI1 (103003363): dynein cytoplasmic 1 light intermediate chain 1 [K10416]
- DYNC1LI2 (103012788): dynein cytoplasmic 1 light intermediate chain 2 [K10416]
- DYNC2LI1 (103011584): dynein cytoplasmic 2 light intermediate chain 1 [K10417]
- DYNLL2 (103006567): dynein light chain LC8-type 2 [K10418]
- 103007269: dynein light chain 1, cytoplasmic-like [K10418]
- DYNLL1 (103007487): dynein light chain LC8-type 1 [K10418]
- DCTN2 (103020327): dynactin subunit 2 [K10424]
- DCTN4 (103014230): dynactin subunit 4 [K10426]
- DCTN5 (103011966): dynactin subunit 5 [K10427]
- DCTN6 (103020858): dynactin subunit 6 [K10428]
- ARHGDIG (103008649): Rho GDP dissociation inhibitor gamma [K12462]
- ARHGDIA (103010809): Rho GDP dissociation inhibitor alpha [K12462]
- ARHGDIB (103018472): Rho GDP dissociation inhibitor beta [K12462]
- STX4 (103000475): syntaxin 4 [K13502]
- VAMP2 (103015790): vesicle associated membrane protein 2 [K13504]
